Organism: Streptomyces qaidamensis. Proteins placed by automatic annotation (unreviewed entries).

Other members. Genes: pup (A4E84_08200, A0A143BW53), prcB (A4E84_08195, A0A143BW65), prcA (A4E84_08190, A0A143BW72), pafA (A4E84_08175, A0A143BWE3), prcB (A4E84_38220, A0A143CBI1)

Pathway: proteasomal Pup-dependent pathway (protein degradation) in Streptomyces qaidamensis.
